A KEGG organism pathway
Organism: Stackebrandtia nassauensis (Prokaryotes > Bacteria > Actinomycetota > Stackebrandtia)
Genes are placed on KEGG's reference pathway by orthology. The organism may not use every step.

Reaction sequence 1 (genes listed for only part of it)
Step 1: Acetyl-CoA => Pyruvate. 2 Reduced ferredoxin + Acetyl-CoA + CO2 + 2 H+ <=> 2 Oxidized ferredoxin + Pyruvate + CoA (R01196, EC 1.2.7.11). Catalysed by 2-oxoglutarate/2-oxoacid ferredoxin oxidoreductase subunit alpha: Snas_0552; 2-oxoglutarate/2-oxoacid ferredoxin oxidoreductase subunit beta: Snas_0553.
Step 2: Pyruvate => Phosphoenolpyruvate. ATP + Pyruvate + Orthophosphate <=> AMP + Phosphoenolpyruvate + Diphosphate (R00206, EC 2.7.9.1). Catalysed by pyruvate, orthophosphate dikinase: Snas_1796.
Step 3: Phosphoenolpyruvate => Oxaloacetate. Orthophosphate + Oxaloacetate <=> H2O + Phosphoenolpyruvate + CO2 (R00345, EC 4.1.1.31). Catalysed by phosphoenolpyruvate carboxylase: Snas_5805.
Step 4: Oxaloacetate => (S)-Malate. (S)-Malate + NAD+ <=> Oxaloacetate + NADH + H+ (R00342, EC 1.1.1.37). Catalysed by malate dehydrogenase: Snas_0615.
Step 5: (S)-Malate <=> Fumarate. (S)-Malate <=> Fumarate + H2O (R01082, EC 4.2.1.2). Catalysed by fumarate hydratase, class I: Snas_6383; fumarate hydratase, class II: Snas_0839.
Step 6: Fumarate <=> Succinate. Quinone + Succinate <=> Hydroquinone + Fumarate (R02164, EC 1.3.5.1). Catalysed by succinate dehydrogenase flavoprotein subunit: Snas_5227, Snas_5518; succinate dehydrogenase iron-sulfur subunit: Snas_5228, Snas_5519; succinate dehydrogenase cytochrome b subunit: Snas_5226.
Step 7: Succinate => Succinyl-CoA. ATP + Succinate + CoA <=> ADP + Orthophosphate + Succinyl-CoA (R00405, EC 6.2.1.5). Catalysed by succinyl-CoA synthetase alpha subunit: Snas_0605; succinyl-CoA synthetase beta subunit: Snas_0604.
Step 8: Succinyl-CoA => 2-Oxoglutarate. 2 Reduced ferredoxin + Succinyl-CoA + CO2 + 2 H+ <=> 2 Oxidized ferredoxin + 2-Oxoglutarate + CoA (R01197, EC 1.2.7.11, 1.2.7.3). Catalysed by 2-oxoglutarate/2-oxoacid ferredoxin oxidoreductase subunit alpha: Snas_0552; 2-oxoglutarate/2-oxoacid ferredoxin oxidoreductase subunit beta: Snas_0553.
Step 9: 2-Oxoglutarate => Isocitrate. Isocitrate + NADP+ <=> 2-Oxoglutarate + CO2 + NADPH + H+ (R00267, EC 1.1.1.42). Catalysed by isocitrate dehydrogenase: Snas_1222.
Step 10: Isocitrate => cis-Aconitate. Isocitrate <=> cis-Aconitate + H2O (R01900, EC 4.2.1.3). Catalysed by aconitate hydratase: Snas_3033.
Step 11: cis-Aconitate => Citrate. Citrate <=> cis-Aconitate + H2O (R01325, EC 4.2.1.3). Catalysed by aconitate hydratase: Snas_3033.
Step 12: Citrate => (3S)-Citryl-CoA. Reaction R01322. No gene is listed for this step.
Step 13: (3S)-Citryl-CoA => Oxaloacetate + Acetyl-CoA. Reaction R00354. No gene is listed for this step.

Further reactions
Acetyl-CoA => Malonyl-CoA. ATP + Acetyl-CoA + HCO3- <=> ADP + Orthophosphate + Malonyl-CoA (R00742, EC 6.4.1.2). Catalysed by acetyl-CoA carboxylase, biotin carboxylase subunit: Snas_0123; acetyl-CoA carboxylase biotin carboxyl carrier protein: Snas_5183.
(S)-Methylmalonyl-CoA => (R)-Methylmalonyl-CoA. (R)-Methylmalonyl-CoA <=> (S)-Methylmalonyl-CoA (R02765, EC 5.1.99.1). Catalysed by methylmalonyl-CoA/ethylmalonyl-CoA epimerase: Snas_6000.
(R)-Methylmalonyl-CoA <=> Succinyl-CoA (R00833, EC 5.4.99.2). Catalysed by methylmalonyl-CoA mutase, N-terminal domain: Snas_0775, Snas_6161.
Acetoacetyl-CoA => Acetyl-CoA. 2 Acetyl-CoA <=> CoA + Acetoacetyl-CoA (R00238, EC 2.3.1.9). Catalysed by acetyl-CoA C-acetyltransferase: Snas_3019, Snas_3891, Snas_5999, Snas_0957.
Formate + Tetrahydrofolate => 10-Formyltetrahydrofolate. Tetrahydrofolate + Formate + ATP <=> ADP + Orthophosphate + 10-Formyltetrahydrofolate (R00943, EC 6.3.4.3). Catalysed by formate--tetrahydrofolate ligase: Snas_1820.
10-Formyltetrahydrofolate => 5,10-Methenyltetrahydrofolate. 5,10-Methenyltetrahydrofolate + H2O <=> 10-Formyltetrahydrofolate + H+ (R01655, EC 3.5.4.9). Catalysed by methylenetetrahydrofolate dehydrogenase (NADP+) / methenyltetrahydrofolate cyclohydrolase: Snas_5040; methenyltetrahydrofolate cyclohydrolase: Snas_5039.
5,10-Methenyltetrahydrofolate => 5,10-Methylenetetrahydrofolate. 5,10-Methylenetetrahydrofolate + NADP+ <=> 5,10-Methenyltetrahydrofolate + NADPH (R01220, EC 1.5.1.5). Catalysed by methylenetetrahydrofolate dehydrogenase (NADP+) / methenyltetrahydrofolate cyclohydrolase: Snas_5040.
5,10-Methylenetetrahydrofolate => 5-Methyltetrahydrofolate. 5-Methyltetrahydrofolate + NAD+ <=> 5,10-Methylenetetrahydrofolate + NADH + H+ (R07168, EC 1.5.1.54). Catalysed by methylenetetrahydrofolate reductase (NADH): Snas_1819, Snas_5027.
Acetyl phosphate <=> Acetate. ATP + Acetate <=> ADP + Acetyl phosphate (R00315, EC 2.7.2.1). Catalysed by acetate kinase: Snas_3236.
Acetate => Acetyl-CoA. ATP + Acetate + CoA <=> AMP + Diphosphate + Acetyl-CoA (R00235, EC 6.2.1.1). Catalysed by acetyl-CoA synthetase: Snas_2842, Snas_3465, Snas_0873.

This pathway is Carbon fixation pathways in prokaryotes - Stackebrandtia nassauensis.
KEGG pathway sna00720
Class: Metabolism > Energy metabolism
